S-adenosylmethioninamine biosynthesis in Leptospira sarikeiensis

Class: Amine and polyamine biosynthesis. Proteins placed by automatic annotation (unreviewed entries).

Sub-pathway: S-adenosylmethioninamine from S-adenosyl-L-methionine
Step 1 of 1: adenosylmethionine decarboxylase (EC 4.1.1.50). Genes: speH (EHQ64_18130, A0A4R9K033)
  S-adenosyl-L-methionine + H(+) = S-adenosyl 3-(methylsulfanyl)propylamine + CO2 [RHEA:15981]
